DUMP biosynthesis in Bradyrhizobium huanghuaihaiense

Class: Pyrimidine metabolism. Proteins placed by automatic annotation (unreviewed entries).

Sub-pathway: dUMP from dCTP (dUTP route)
Step 2 of 2: dUTP diphosphatase (EC 3.6.1.23). Genes: dut (IQ16_00321, A0A562S446)
  dUTP + H2O = dUMP + diphosphate + H(+) [RHEA:10248]
